Organism: Homo sapiens
Evidence: text mining, prediction, high-throughput screens or automatic expansion of pathway diagrams; not curated as such by hand

Text-mined or predicted regulation:
1. Transcription factors without a cited paper, each regulates transcription of [this gene product]: CTCF, EGR1, ESR1, FOXP1 [PAZAR, DoRothEA confidence D]; TP53 [HOCOMOCO, JASPAR, PAZAR, DoRothEA confidence C]

Target: IZUMO1R
Identifier: A6ND01
Protein name: Sperm-egg fusion protein Juno